# Fc gamma R-mediated phagocytosis - Manis javanica (Malayan pangolin)
KEGG pathway mjv04666
Organism: Manis javanica (Malayan pangolin) (Eukaryotes > Animals > Mammals > Pholidota)
Genes are placed on KEGG's reference pathway by orthology. The organism may not use every step.
Class: Organismal Systems > Immune system

Interactions and regulation (reference wiring, genes placed by orthology)
Key: -> activation, -| inhibition, => induced expression, =| repressed expression, --- binding, -+- dissociation, ..> indirect effect, -/- lost interaction, ... state change.
PTPRC -> HCK/LYN/118968537 [LYN] (dephosphorylation)
HCK/LYN/118968537 [LYN] -> 108387426 [FCGR3]; GAB2 (phosphorylation)
GAB2 --- PIK3CD group (PIK3CD, PIK3CB, PIK3CA, PIK3R2, PIK3R1, PIK3R3)
PIK3CD group -> PLCG1/PLCG2 (binding/association)
PIK3CD group -> the complex of DNM2 + AMPH/BIN1 (indirect effect)
PIK3CD group -> Phosphatidylinositol-3,4,5-trisphosphate
Phosphatidylinositol-3,4,5-trisphosphate --- PLCG1/PLCG2
Phosphatidylinositol-3,4,5-trisphosphate -> PLD2/PLD1; AKT2/AKT3/AKT1
Phosphatidylinositol-3,4,5-trisphosphate -> MYO10 (indirect effect)
AKT2/AKT3/AKT1 -> RPS6KB2/RPS6KB1
PLCG1/PLCG2 -> D-myo-Inositol 1,4,5-trisphosphate; Diacylglycerol
Diacylglycerol -> PRKCD/PRKCE
PRKCD/PRKCE -| MARCKS/MARCKSL1 (phosphorylation)
PRKCD/PRKCE -> RAF1; PLA2G6
RAF1 -> MAP2K1 (phosphorylation)
MAP2K1 -> MAPK3/MAPK1 (phosphorylation)
MAPK3/MAPK1 -> PLA2G4D group (PLA2G4D, PLA2G4B, PLA2G4E, PLA2G4F, PLA2G4A)
PLA2G4D group -> Arachidonate
PLA2G6 -> Arachidonate
PLD2/PLD1 -> SPHK2/SPHK1
PLD2/PLD1 -> Phosphatidate
Phosphatidate -> PIP5K1B/PIP5K1C/PIP5K1A; PLPP1/PLPP2/PLPP3
PLPP1/PLPP2/PLPP3 -> Diacylglycerol
PIP5K1B/PIP5K1C/PIP5K1A -> 1-Phosphatidyl-D-myo-inositol 4,5-bisphosphate
1-Phosphatidyl-D-myo-inositol 4,5-bisphosphate --- SCIN/GSN (indirect effect)
1-Phosphatidyl-D-myo-inositol 4,5-bisphosphate -> WAS
WAS -> ACTR2 group (ACTR2, ACTR3B, ACTR3, ARPC5, ARPC5L, ARPC4, ARPC3, ARPC1B, ARPC1A, ARPC2)
SPHK2/SPHK1 -> Sphingosine 1-phosphate
108387426 [FCGR3] --- SYK
108387426 [FCGR3] --- CRK/CRKL (indirect effect)
SYK -> PIK3CD group; PLCG1/PLCG2 (phosphorylation)
SYK -> PLD2/PLD1; ARF6; VAV2/VAV3/VAV1 (indirect effect)
ARF6 -> PLD2/PLD1; PIP5K1B/PIP5K1C/PIP5K1A
VAV2/VAV3/VAV1 -> RAC1/RAC2
VAV2/VAV3/VAV1 -> CDC42 (indirect effect)
CDC42 -> the complex of WAS + VASP
RAC1/RAC2 -> PIP5K1B/PIP5K1C/PIP5K1A; PAK1
RAC1/RAC2 -> WASF1/WASF2/WASF3; ARF6 (indirect effect)
WASF1/WASF2/WASF3 -> ACTR2 group
PAK1 -> LIMK1/LIMK2 (phosphorylation)
LIMK1/LIMK2 -| CFL1/CFL2 (phosphorylation)
CRK/CRKL -> DOCK1 (binding/association)
DOCK1 -> RAC1/RAC2
LAT --- PIK3CD group
Calcium cation -> PRKCA/PRKCB/PRKCG; SCIN/GSN
PRKCA/PRKCB/PRKCG -> PLA2G6; NCF1
ASAP3/ASAP2/ASAP1 -> ARF6

Genes
PIP5K1B (108393051): phosphatidylinositol 4-phosphate 5-kinase type-1 beta isoform X4 [K00889; EC 2.7.1.68]
PIP5K1C (108393271): phosphatidylinositol 4-phosphate 5-kinase type-1 gamma isoform X1 [K00889; EC 2.7.1.68]
PIP5K1A (108403623): phosphatidylinositol 4-phosphate 5-kinase type-1 alpha isoform X1 [K00889; EC 2.7.1.68]
PIK3CD (108390365): phosphatidylinositol 4,5-bisphosphate 3-kinase catalytic subunit delta isoform isoform X1 [K00922; EC 2.7.1.153]
PIK3CB (108400388): phosphatidylinositol 4,5-bisphosphate 3-kinase catalytic subunit beta isoform isoform X3 [K00922; EC 2.7.1.153]
PIK3CA (108406544): phosphatidylinositol 4,5-bisphosphate 3-kinase catalytic subunit alpha isoform [K00922; EC 2.7.1.153]
PLPP1 (108384186): phospholipid phosphatase 1 isoform X2 [K01080; EC 3.1.3.4, 3.1.3.113, 3.1.3.114, 3.1.3.115]
PLPP2 (108391746): phospholipid phosphatase 2 isoform X4 [K01080; EC 3.1.3.4, 3.1.3.113, 3.1.3.114, 3.1.3.115]
PLPP3 (108391870): phospholipid phosphatase 3 [K01080; EC 3.1.3.4, 3.1.3.113, 3.1.3.114, 3.1.3.115]
PLD2 (108403340): phospholipase D2 isoform X4 [K01115; EC 3.1.4.4]
PLD1 (108404196): phospholipase D1 isoform X1 [K01115; EC 3.1.4.4]
PLCG1 (108407248): 1-phosphatidylinositol 4,5-bisphosphate phosphodiesterase gamma-1 isoform X3 [K01116; EC 3.1.4.11]
PIK3R2 (108383561): phosphatidylinositol 3-kinase regulatory subunit beta [K02649]
PIK3R1 (108390475): phosphatidylinositol 3-kinase regulatory subunit alpha isoform X2 [K02649]
PIK3R3 (108395975): phosphatidylinositol 3-kinase regulatory subunit gamma isoform X2 [K02649]
PRKCA (108387768): protein kinase C alpha type isoform X2 [K02677; EC 2.7.11.13]
INPP5D (108385696): phosphatidylinositol 3,4,5-trisphosphate 5-phosphatase 1 [K03084; EC 3.1.3.86]
RAF1 (108394341): RAF proto-oncogene serine/threonine-protein kinase isoform X1 [K04366; EC 2.7.11.1]
MAP2K1 (108392139): dual specificity mitogen-activated protein kinase kinase 1 isoform X1 [K04368; EC 2.7.12.2]
MAPK3 (108398454): mitogen-activated protein kinase 3 [K04371; EC 2.7.11.24]
MAPK1 (108400663): mitogen-activated protein kinase 1 isoform X1 [K04371; EC 2.7.11.24]
RAC1 (108407595): ras-related C3 botulinum toxin substrate 1 isoform X1 [K04392]
CDC42 (108391531): cell division control protein 42 homolog isoform X1 [K04393]
PAK1 (108384279): serine/threonine-protein kinase PAK 1 [K04409; EC 2.7.11.1]
CRK (108394533): adapter molecule crk isoform X1 [K04438]
CRKL (108408988): crk-like protein [K04438]
AKT2 (108390484): RAC-beta serine/threonine-protein kinase isoform X1 [K04456; EC 2.7.11.1]
AKT3 (108393746): RAC-gamma serine/threonine-protein kinase isoform X2 [K04456; EC 2.7.11.1]
AKT1 (108397433): RAC-alpha serine/threonine-protein kinase [K04456; EC 2.7.11.1]
RPS6KB2 (108393161): ribosomal protein S6 kinase beta-2 isoform X2 [K04688; EC 2.7.11.1]
RPS6KB1 (108401175): ribosomal protein S6 kinase beta-1 isoform X1 [K04688; EC 2.7.11.1]
SPHK2 (108393157): sphingosine kinase 2 isoform X3 [K04718; EC 2.7.1.91]
SPHK1 (108398675): sphingosine kinase 1 isoform X1 [K04718; EC 2.7.1.91]
VAV2 (108388194): guanine nucleotide exchange factor VAV2 isoform X1 [K05730]
VAV3 (108394631): guanine nucleotide exchange factor VAV3 isoform X2 [K05730]
VAV1 (108401794): proto-oncogene vav isoform X1 [K05730]
LIMK1 (108398346): LIM domain kinase 1 isoform X6 [K05743; EC 2.7.11.1]
LIMK2 (108386414): LIM domain kinase 2 isoform X1 [K05744; EC 2.7.11.1]
WAS (108408402): actin nucleation-promoting factor WAS isoform X3 [K05747]
WASF2 (108406564): actin-binding protein WASF2 [K05748]
WASF1 (108401289): actin-binding protein WASF1 isoform X1 [K05753]
ARPC5 (108394254): actin-related protein 2/3 complex subunit 5 [K05754]
ARPC5L (108394598): actin-related protein 2/3 complex subunit 5-like protein [K05754]
ARPC4 (108407971): actin-related protein 2/3 complex subunit 4 [K05755]
ARPC3 (108400555): actin-related protein 2/3 complex subunit 3 [K05756]
ARPC1B (108403141): actin-related protein 2/3 complex subunit 1B [K05757]
ARPC1A (108403142): actin-related protein 2/3 complex subunit 1A isoform X2 [K05757]
ARPC2 (108387363): actin-related protein 2/3 complex subunit 2 isoform X1 [K05758]
CFL1 (108389685): cofilin-1 isoform X1 [K05765]
CFL2 (108402058): cofilin-2 isoform X1 [K05765]
SCIN (108390487): adseverin [K05768]
GSN (108405100): gelsolin isoform X1 [K05768]
LYN (108396202): tyrosine-protein kinase Lyn isoform X1 [K05854; EC 2.7.10.2]
118968537: tyrosine-protein kinase Lyn [K05854; EC 2.7.10.2]
SYK (108384766): tyrosine-protein kinase SYK isoform X1 [K05855; EC 2.7.10.2]
PLCG2 (108400464): 1-phosphatidylinositol 4,5-bisphosphate phosphodiesterase gamma-2 isoform X1 [K05859; EC 3.1.4.11]
PRKCD (108408298): protein kinase C delta type [K06068; EC 2.7.11.13]
WASF3 (108394393): actin-binding protein WASF3 isoform X1 [K06083]
VASP (108392084): vasodilator-stimulated phosphoprotein isoform X1 [K06274]
108387426: low affinity immunoglobulin gamma Fc region receptor III-B-like isoform X2 [K06463]
PTPRC (108384172): receptor-type tyrosine-protein phosphatase C [K06478; EC 3.1.3.48]
LAT (108407644): LOW QUALITY PROTEIN: linker for activation of T-cells family member 1 [K07362]
RAC2 (108392664): ras-related C3 botulinum toxin substrate 2 isoform X1 [K07860]
ARF6 (108388018): ADP-ribosylation factor 6 [K07941]
NCF1 (108390671): neutrophil cytosol factor 1 isoform X1 [K08011]
GAB2 (108393407): GRB2-associated-binding protein 2 [K08091]
HCK (108397287): tyrosine-protein kinase HCK isoform X1 [K08893; EC 2.7.10.2]
ASAP3 (108391095): arf-GAP with SH3 domain, ANK repeat and PH domain-containing protein 3 isoform X1 [K12488]
ASAP2 (108400835): arf-GAP with SH3 domain, ANK repeat and PH domain-containing protein 2 isoform X1 [K12488]
ASAP1 (108407360): arf-GAP with SH3 domain, ANK repeat and PH domain-containing protein 1 isoform X1 [K12488]
MYO10 (108393028): myosin X [K12559]
MARCKS (108384411): myristoylated alanine-rich C-kinase substrate [K12561]
AMPH (108392335): amphiphysin isoform X1 [K12562]
BIN1 (108399613): myc box-dependent-interacting protein 1 isoform X1 [K12562]
MARCKSL1 (108404440): MARCKS-related protein [K13536]
DOCK1 (108408449): dedicator of cytokinesis protein 1 isoform X1 [K13708]
INPPL1 (108405095): phosphatidylinositol 3,4,5-trisphosphate 5-phosphatase 2 isoform X2 [K15909; EC 3.1.3.86]
PLA2G4D (108385404): cytosolic phospholipase A2 delta isoform X1 [K16342; EC 3.1.1.4]
PLA2G4B (108385409): cytosolic phospholipase A2 beta isoform X3 [K16342; EC 3.1.1.4]
PLA2G4E (108385414): cytosolic phospholipase A2 epsilon isoform X2 [K16342; EC 3.1.1.4]
PLA2G4F (108402518): cytosolic phospholipase A2 zeta isoform X1 [K16342; EC 3.1.1.4]
PLA2G4A (108410188): cytosolic phospholipase A2 [K16342; EC 3.1.1.4]
PLA2G6 (108392650): 85/88 kDa calcium-independent phospholipase A2 isoform X1 [K16343; EC 3.1.1.4]
ACTR2 (108392338): actin-related protein 2 isoform X1 [K17260]
PRKCE (108406405): protein kinase C epsilon type [K18050; EC 2.7.11.13]
ACTR3B (108390404): actin-related protein 3B isoform X1 [K18584]
ACTR3 (108392183): actin-related protein 3 [K18584]
PRKCB (108385666): protein kinase C beta type isoform X1 [K19662; EC 2.7.11.13]
PRKCG (108395733): protein kinase C gamma type [K19663; EC 2.7.11.13]
DNM2 (108398205): dynamin-2 isoform X1 [K23484; EC 3.6.5.5]
